Organism: Brevundimonas halotolerans. Proteins placed by automatic annotation (unreviewed entries).

Sub-pathway: AMP from ADP
Step 1 of 1: adenylate kinase (EC 2.7.4.3). Genes: adk (FHS65_002260, A0A7W9A4W5)
  AMP + ATP = 2 ADP [RHEA:12973]

Pathway: AMP biosynthesis via salvage pathway (purine metabolism) in Brevundimonas halotolerans.
